Organism: Jannaschia donghaensis. Proteins placed by automatic annotation (unreviewed entries).

Member: magnesium chelatase (EC 6.6.1.1). Genes: bchI (JDO7802_00044, A0A0M6YDI7)
  protoporphyrin IX + Mg(2+) + ATP + H2O = Mg-protoporphyrin IX + ADP + phosphate + 3 H(+) [RHEA:13961]
Member: chlorophyllide a reductase (EC 1.3.7.15). Genes: chlB (JDO7802_00056, A0A0M6YCH8)
  bacteriochlorophyllide a + 2 oxidized [2Fe-2S]-[ferredoxin] + ADP + phosphate = 3-acetyl-3-devinylchlorophyllide a + 2 reduced [2Fe-2S]-[ferredoxin] + ATP + H2O + H(+) [RHEA:48944]
  3-deacetyl-3-(1-hydroxyethyl)bacteriochlorophyllide a + 2 oxidized [2Fe-2S]-[ferredoxin] + ADP + phosphate = 3-devinyl-3-(1-hydroxyethyl)chlorophyllide a + 2 reduced [2Fe-2S]-[ferredoxin] + ATP + H2O + H(+) [RHEA:48948]
  3-deacetyl-3-vinylbacteriochlorophyllide a + 2 oxidized [2Fe-2S]-[ferredoxin] + ADP + phosphate = chlorophyllide a + 2 reduced [2Fe-2S]-[ferredoxin] + ATP + H2O + H(+) [RHEA:37051]
Other members. Genes: JDO7802_00055 (A0A0M6YCH5)

Pathway: bacteriochlorophyll biosynthesis (porphyrin-containing compound metabolism) in Jannaschia donghaensis.
